MapMan bin: Protein homeostasis > autophagy > initiation complex > kinase component ATG1
Species: Brachypodium distachyon
Database: MapMan bin assignment (PLAZA 5.0)
Identifier: 19.3.1.1
Parent bin: Protein homeostasis > autophagy > initiation complex

Genes assigned to this bin (3):
- LOC100836727 (serine/threonine-protein kinase ATG1t)
- LOC100842074 (serine/threonine-protein kinase ATG1a)
- LOC100834464 (serine/threonine-protein kinase ATG1c)
